Protoporphyrin-IX biosynthesis in Fusarium kuroshium

Class: Porphyrin-containing compound metabolism. Proteins placed by automatic annotation (unreviewed entries).

Sub-pathway: 5-aminolevulinate from glycine
Step 1 of 1: 5-aminolevulinate synthase (EC 2.3.1.37). Genes: CDV36_009840 (A0A3M2RZ00)
  succinyl-CoA + glycine + H(+) = 5-aminolevulinate + CO2 + CoA [RHEA:12921]

Sub-pathway: coproporphyrinogen-III from 5-aminolevulinate
Step 1 of 4: porphobilinogen synthase (EC 4.2.1.24). Genes: CDV36_014214 (A0A3M2RIR6)
  2 5-aminolevulinate = porphobilinogen + 2 H2O + H(+) [RHEA:24064]
Step 2 of 4: hydroxymethylbilane synthase (EC 2.5.1.61). Genes: CDV36_013351 (A0A3M2RP53), CDV36_010601 (A0A3M2RWT8)
  4 porphobilinogen + H2O = hydroxymethylbilane + 4 NH4(+) [RHEA:13185]
Step 4 of 4: uroporphyrinogen decarboxylase (EC 4.1.1.37). Genes: CDV36_013268 (A0A3M2RPA8)
  uroporphyrinogen III + 4 H(+) = coproporphyrinogen III + 4 CO2 [RHEA:19865]
  uroporphyrinogen I + 4 H(+) = coproporphyrinogen I + 4 CO2 [RHEA:31239]

Sub-pathway: protoporphyrin-IX from protoporphyrinogen-IX
Step 1 of 1: protoporphyrinogen oxidase (EC 1.3.3.4). Genes: CDV36_007824 (A0A3M2S4P0)
  protoporphyrinogen IX + 3 O2 = protoporphyrin IX + 3 H2O2 [RHEA:25576]

Not placed at a step:
Other members. Genes: CDV36_010330 (A0A3M2RXL8), CDV36_002372 (A0A3M2SKB3)
